Organism: Bos taurus

Receptors in cell-cell communication lists:
1. CTLA4: listed by ConnectomeDB2025; inferred from the human pair; PMID 31061392
2. NEO1: listed by ConnectomeDB2025; inferred from the human pair; PMID 19944164
3. PDCD1LG2: listed by ConnectomeDB2025; inferred from the human pair; PMID 24752301

Ligand: RGMB